# DNA damage response > nucleotide excision repair (NER) > transcription-coupled nucleotide excision repair (TC-NER) > DNA repair factor (UVSSA)

Organism: Beta vulgaris subsp. vulgaris
Source: MapMan bin assignment (MapMan store resource 534)

Genes assigned to this bin (1):
- bv1_002980_zofa

Identifier: 14.6.2.4
Parent bin: DNA damage response > nucleotide excision repair (NER) > transcription-coupled nucleotide excision repair (TC-NER)
